Chromatin organisation > histone chaperone activities > CAF1 histone chaperone complex > component CAF1c/MSI
Cucumis sativus, MapMan bin assignment (MapMan store resource 536)

Identifier: 12.2.1.3
Parent bin: Chromatin organisation > histone chaperone activities > CAF1 histone chaperone complex

Genes assigned to this bin (3):
- csav3_3g010230
- csav3_7g001000
- csav3_1g040460
